Organism: Acidiphilium rubrum. Proteins placed by automatic annotation (unreviewed entries).

Sub-pathway: menaquinol from 1,4-dihydroxy-2-naphthoate
Step 2 of 2: demethylmenaquinone methyltransferase (EC 2.1.1.163); 2-methoxy-6-polyprenyl-1,4-benzoquinol methylase (EC 2.1.1.201). Genes: ubiE (SAMN05421828_11673, A0A8G2CM09)
  a 2-demethylmenaquinol + S-adenosyl-L-methionine = a menaquinol + S-adenosyl-L-homocysteine + H(+) [RHEA:42640]
  a 2-methoxy-6-(all-trans-polyprenyl)benzene-1,4-diol + S-adenosyl-L-methionine = a 5-methoxy-2-methyl-3-(all-trans-polyprenyl)benzene-1,4-diol + S-adenosyl-L-homocysteine + H(+) [RHEA:28286]

Pathway: menaquinone biosynthesis (quinol/quinone metabolism) in Acidiphilium rubrum.
